Arginine and proline metabolism - Lactobacillus xylocopicola
KEGG pathway lxo00330
Organism: Lactobacillus xylocopicola (Prokaryotes > Bacteria > Bacilli > Lactobacillus)
The steps and any description are KEGG's general ones. This genome's genes are matched to them by orthology.
Class: Metabolism > Amino acid metabolism

## Reactions
(S)-1-Pyrroline-5-carboxylate <=> L-Proline. L-Proline + NADP+ <=> (S)-1-Pyrroline-5-carboxylate + NADPH + H+ (R01251, EC 1.5.1.2). Catalysed by pyrroline-5-carboxylate reductase: proC (KIM322_00670).
(S)-1-Pyrroline-5-carboxylate <=> L-Proline. L-Proline + NAD+ <=> (S)-1-Pyrroline-5-carboxylate + NADH + H+ (R01248, EC 1.5.1.2). Catalysed by pyrroline-5-carboxylate reductase: proC.
L-1-Pyrroline-3-hydroxy-5-carboxylate => Hydroxyproline. Hydroxyproline + NAD+ <=> L-1-Pyrroline-3-hydroxy-5-carboxylate + NADH + H+ (R03291, EC 1.5.1.2). Catalysed by pyrroline-5-carboxylate reductase: proC.
L-1-Pyrroline-3-hydroxy-5-carboxylate => Hydroxyproline. Hydroxyproline + NADP+ <=> L-1-Pyrroline-3-hydroxy-5-carboxylate + NADPH + H+ (R03293, EC 1.5.1.2). Catalysed by pyrroline-5-carboxylate reductase: proC.
Peptide => L-Proline. Peptide + H2O <=> L-Proline + Peptide (R00135, EC 3.4.11.5). Catalysed by proline iminopeptidase: KIM322_02530, KIM322_10270.
